A KEGG organism pathway
Organism: Firmicutes bacterium ASF500 (Prokaryotes > Bacteria > other Bacillota > unclassified Bacillota)
Projected from a reference pathway through KEGG orthologs, so not all of it need apply to this organism.
Only part of this genome's gene assignments is listed here.

[Genes]
- cysE (N510_001531): serine O-acetyltransferase [K00640; EC 2.3.1.30]
- tagO (N510_000733): UDP-GlcNAc:undecaprenyl-phosphate/decaprenyl-phosphate GlcNAc-1-phosphate transferase [K02851; EC 2.7.8.33, 2.7.8.35]
- patA_2 (N510_002958): alginate O-acetyltransferase complex protein AlgI [K19294]

Name of this pathway: Exopolysaccharide biosynthesis - Firmicutes bacterium ASF500
KEGG pathway fbs00543
Class: Metabolism > Glycan biosynthesis and metabolism
